Proline degradation in Mucispirillum schaedleri ASF457

Genome GCF_000487995.2 (Deferribacterota); 1 of 2 orthologous groups present.

- AdhE, Succinate-semialdehyde dehydrogenase (COG1012; EC 1.2.1.16): N508_RS04340 (WP_023275181.1, 454 aa)
  (1) succinate semialdehyde + NADP(+) + H2O = succinate + NADPH + 2 H(+). (2) succinate semialdehyde + NAD(+) + H2O = succinate + NADH + 2 H(+)
Not found in this genome: PutA (COG0506)
